Solute transport > carrier-mediated transport > TOC superfamily > transport protein (NiCoT)
Secale cereale, MapMan bin assignment (PLAZA 5.0)

Identifier: 24.2.6.3
Parent bin: Solute transport > carrier-mediated transport > TOC superfamily

Genes assigned to this bin (3):
- GWHGASIY022647
- GWHGASIY022656
- GWHGASIY037885
